# Non-homologous end-joining - Ferrigenium kumadai
KEGG pathway fku03450
Organism: Ferrigenium kumadai (Prokaryotes > Bacteria > Betaproteobacteria > Ferrigenium)
Projected from a reference pathway through KEGG orthologs, so not all of it need apply to this organism.
Class: Genetic Information Processing > Replication and repair

Genes
* ku_1 (FGKAn22_06250): non-homologous end joining protein Ku [K10979]
* ku_2 (FGKAn22_06260): non-homologous end joining protein Ku [K10979]
* FGKAn22_06240: ATP-dependent DNA ligase [K01971; EC 6.5.1.1]
